photorespiration in Chlorella ohadii
Subsystem of Chlorella Ohadii GEM (fayazsoleymani/c_ohadii_GEM), a genome-scale metabolic model of Chlorella ohadii. It holds 10 reactions and 14 genes.
The model file names no subsystems; reactions are grouped by the subsystem or pathway that their identifiers have in BiGG, VMH, KEGG or MetaCyc, so a group may be only a fragment of its pathway.

1. glycine transaminase;glyoxylate aminotransferase, EC 2.6.1.4
   2-oxoglutarate [thylakoidPlastid] + glycine [thylakoidPlastid] → pmet_GLYCINE-AMINOTRANSFERASE-RXN [0]
   Genes: KAI7845708.1 and KAI7845835.1

2. D-glycerate 3-kinase, EC 2.7.1.31
   ATP [chloroplast] + (R)-glycerate [chloroplast] + 8.56573e-05 prot_KAI7845624.1 [0] → H+ [chloroplast] + ADP [chloroplast] + 3-phospho-D-glycerate [chloroplast]
   Genes: KAI7844309.1

3. glycolate oxidase, EC 1.1.3.15
   oxygen [thylakoidPlastid] + glycolate [thylakoidPlastid] + 1.39844e-05 prot_KAI7838506.1 [0] → glyoxylate [thylakoidPlastid] + hydrogen peroxide [thylakoidPlastid]
   Genes: KAI7837439.1

4. ribulose bisphosphate oxygenase
   D-ribulose-1,5-bisphosphate [chloroplast] + oxygen [chloroplast] + 8.38742e-06 prot_KAI7844182.1 [0] → 2-phosphoglycolate [chloroplast] + 2 H+ [chloroplast] + 3-phospho-D-glycerate [chloroplast]
   Genes: KAI7837191.1

5. phosphoglycolate phosphatase;2-phosphoglycerate phosphatase, EC 3.1.3.18
   2-phosphoglycolate [chloroplast] + H2O [chloroplast] → pmet_GPH-RXN [0]
   Genes: KAI7841124.1 or KAI7844167.1

6. serine hydroxymethyltransferase;5,10-methylenetetrahydrofolate:glycine hydroxymethyltransferase_cytoplasm
   L-serine + THF-GLU-N → glycine + METHYLENE-THF-GLU-N + H2O  (cytoplasm)
   Genes: KAI7836287.1 or KAI7844416.1 Closed in the default model.

7. L-serine:glyoxylate aminotransferase
   glycine [mitochondrion] + hydroxypyruvate [mitochondrion] + 2.30779e-05 prot_KAI7839602.1 [0] → L-serine [mitochondrion] + glyoxylate [mitochondrion]
   Genes: KAI7845835.1

8. serine hydroxymethyltransferase;5,10-methylenetetrahydrofolate:glycine hydroxymethyltransferase
   THF-GLU-N + L-serine → glycine + H2O + METHYLENE-THF-GLU-N  (mitochondrion)
   Genes: (KAI7836287.1 and KAI7846072.1) or KAI7844416.1 Closed in the default model.

9. serine hydroxymethyltransferase;5,10-methylenetetrahydrofolate:glycine hydroxymethyltransferase, EC 2.1.2.1
   glycine + H2O + METHYLENE-THF-GLU-N → THF-GLU-N + L-serine  (mitochondrion)
   Genes: (KAI7836287.1 and KAI7846072.1) or KAI7844416.1

10. glycine decarboxylase;glycine cleavage complex;gcv system, EC 1.4.1.27
   METHYLENE-THF-GLU-N + ammonium + CO2 + NADH → THF-GLU-N + glycine + NAD+  (mitochondrion)
   Genes: (KAI7835395.1 and KAI7843212.1 and KAI7843213.1) or KAI7846106.1

Genes: KAI7841124.1, KAI7844167.1, KAI7845708.1, KAI7845835.1, KAI7844309.1, KAI7837439.1, KAI7837191.1, KAI7835395.1, KAI7843212.1, KAI7843213.1, KAI7846106.1, KAI7836287.1, KAI7846072.1, KAI7844416.1